Organism: Burkholderia dolosa. Proteins placed by automatic annotation (unreviewed entries).

Sub-pathway: (R)-pantoate from 3-methyl-2-oxobutanoate
Step 1 of 2: 3-methyl-2-oxobutanoate hydroxymethyltransferase (EC 2.1.2.11). Genes: panB (I6K02_09840, A0A892HZF5)
  (6R)-5,10-methylene-5,6,7,8-tetrahydrofolate + 3-methyl-2-oxobutanoate + H2O = 2-dehydropantoate + (6S)-5,6,7,8-tetrahydrofolate [RHEA:11824]
Step 2 of 2: 2-dehydropantoate 2-reductase (EC 1.1.1.169). Genes: I6K02_15880 (A0A892I8W5), panE (I6K02_24720, A0A892IAF2), I6K02_21910 (A0A892IEK1), I6K02_18805 (A0A892IHT7)
  (R)-pantoate + NADP(+) = 2-dehydropantoate + NADPH + H(+) [RHEA:16233]

Sub-pathway: beta-alanine from L-aspartate
Step 1 of 1: aspartate 1-decarboxylase (EC 4.1.1.11). Genes: panD (I6K02_02710, A0A892HYV1)
  L-aspartate + H(+) = beta-alanine + CO2 [RHEA:19497]

Sub-pathway: (R)-pantothenate from (R)-pantoate and beta-alanine
Step 1 of 1: pantoate--beta-alanine ligase (AMP-forming) (EC 6.3.2.1). Genes: panC (I6K02_02705, A0A892I4Z5)
  (R)-pantoate + beta-alanine + ATP = (R)-pantothenate + AMP + diphosphate + H(+) [RHEA:10912]

Pathway: (R)-pantothenate biosynthesis (cofactor biosynthesis) in Burkholderia dolosa.
